Organism: Primorskyibacter sedentarius. Proteins placed by automatic annotation (unreviewed entries).

Member: cytochrome-c oxidase (EC 7.1.1.9). Genes: EDD52_109160 (A0A4R3JCL7), EDD52_101657 (A0A4R3JQ72)
  4 Fe(II)-[cytochrome c] + O2 + 8 H(+)(in) = 4 Fe(III)-[cytochrome c] + 2 H2O + 4 H(+)(out) [RHEA:11436]
Other members. Genes: EDD52_101660 (A0A4R3JME3)

Pathway: oxidative phosphorylation (energy metabolism) in Primorskyibacter sedentarius.
